# Aminobenzoate degradation - Sphingomonas taxi
KEGG pathway stax00627
Organism: Sphingomonas taxi (Prokaryotes > Bacteria > Alphaproteobacteria > Sphingomonas)
Derived from the reference map by orthology, which does not show that the pathway is active here.
Class: Metabolism > Xenobiotics biodegradation and metabolism

Reactions
Crotonoyl-CoA => (S)-3-Hydroxybutanoyl-CoA. (S)-3-Hydroxybutanoyl-CoA <=> Crotonoyl-CoA + H2O (R03026, EC 4.2.1.17). Catalysed by enoyl-CoA hydratase: MC45_09770.
Thiobenzamide => Thiobenzamide S-oxide. Thiobenzamide + Oxygen + NADPH + H+ <=> Thiobenzamide S-oxide + NADP+ + H2O (R07836, EC 1.14.13.-). Catalysed by monooxygenase: MC45_00345.
Thiobenzamide S-oxide => Thiobenzamide S,S-dioxide. Thiobenzamide S-oxide + NADPH + H+ + Oxygen <=> Thiobenzamide S,S-dioxide + NADP+ + H2O (R07837, EC 1.14.13.-). Catalysed by monooxygenase: MC45_00345.
Benzamide => Benzoate. Benzamide + H2O <=> Benzoate + Ammonia (R05590, EC 3.5.1.4). Catalysed by amidase: MC45_12165.

Compounds on the reference map, across all species
Catechol; Anthranilate; Phenol; 4-Hydroxybenzoate; Benzoate; 2,3-Dihydroxybenzoate; 3,4-Dihydroxybenzoate; Benzaldehyde; Aniline; Feruloyl-CoA; p-Benzoquinone; Benzoyl-CoA; Hydroquinone; 4-Aminobenzoate; 3-Hydroxyanthranilate; 4-Hydroxybenzaldehyde; 4-Hydroxy-3-methoxy-benzaldehyde; 4-Nitrophenol; Crotonoyl-CoA; 1,2,3-Trihydroxybenzene; (S)-3-Hydroxybutanoyl-CoA; Gallate; Ferulate; o-Methoxyphenol; (R)-Mandelate; (S)-Mandelate; 2-Aminophenol; alpha-Oxo-benzeneacetic acid; Phloroglucinol; 2-Maleylacetate; 4-Nitrocatechol; Anthraniloyl-CoA; 4-Hydroxyaniline; Hydroxylaminobenzene; Phenolic phosphate; Benzene-1,2,4-triol; 4-Hydroxybenzoyl-CoA; (S)-4-Hydroxymandelate; 4-Nitrophenyl phosphate; 4-Hydroxyphenylglyoxylate; 2-Pyrone-4,6-dicarboxylate; 2-Aminomuconate semialdehyde; (1E)-4-Oxobut-1-ene-1,2,4-tricarboxylate; 4-Carboxy-2-hydroxymuconate semialdehyde; 2-Amino-5-oxocyclohex-1-enecarbonyl-CoA; 3-O-Methylgallate; Benzoyl phosphate; Vanillyl alcohol; 4-Aminobenzenesulfonate; Terephthalate; Parathion; Aminoparathion; Paraoxon; Diethylthiophosphoric acid; Diethylphosphoric acid; Vanillate; 4-Carboxy-4'-sulfoazobenzene; 4-Sulfocatechol; 3-Sulfomuconate; 4-Sulfolactone; Dihydrophloroglucinol; Nitrobenzene; Nitrosobenzene; 2-Hydroxy-1,4-benzoquinone; (R)-Mandelamide; 4-Hydroxy-3-methoxyphenyl-beta-hydroxypropanoyl-CoA; 1,4-Cyclohexanedione; Benzonitrile; Benzamide; Syringic acid; 3-Nitrophenol; 3-Hydroxyaminophenol; Aminohydroquinone; Phenylboronic acid; o-Nitrobenzoate; o-Hydroxylaminobenzoate; Cyclopropanecarboxylate; Cyclopropanecarboxyl-CoA; 3-Hydroxy-5-oxohexanoate; 3-Hydroxy-5-oxohexanoyl-CoA; Thiobenzamide; Thiobenzamide S-oxide; Thiobenzamide S,S-dioxide; 5-Carboxyvanillic acid; 4-Carboxy-2-hydroxy-6-methoxy-6-oxohexa-2,4-dienoate; 5,5'-Dehydrodivanillate; 2,2',3-Trihydroxy-3'-methoxy-5,5'-dicarboxybiphenyl; 4-[2-(5-Carboxy-2-hydroxy-3-methoxyphenyl)-2-oxoethylidene]-2-hydroxy-2-pentenedioate; 4-Aminocatechol; 4-Nitrobenzoate; 4-Hydroxylaminobenzoate

Related pathways
Benzoate degradation; Tryptophan metabolism
